Organism: Homo sapiens
Category: Metabolite Pathway / Metabolic

## Description
6-hydroxyoct-3-enedioylcarnitine is an acylcarnitine. The general role of acylcarnitines is to transport acyl-groups, organic acids and fatty acids, from the cytoplasm into the mitochondria so that they can be broken down to produce energy. As part of this process, 6-hydroxyoct-3-enedioic acid is first transported into the cell via the long-chain fatty acid transport protein 1 (FATP1). Once inside the cell it undergoes a reaction to form an acyl-CoA derivative called 6-hydroxyoct-3-enedioyl-CoA. This reaction is facilitated by the long-chain fatty-acid CoA ligase 1 protein, which adds a CoA moiety to appropriate acyl groups. Many acyl-CoA groups will then further react with other zwitterionic compounds such as carnitine (to form acylcarnitines) and amino acids (to form acyl amides). The carnitine needed to form acylcarnitines inside the cell is transported into the cell by the organic cation/carnitine transporter 2. In forming an acylcarnitine derivative, 6-hydroxyoct-3-enedioyl-CoA reacts with L-carnitine to form 6-hydroxyoct-3-enedioylcarnitine. This reaction is catalyzed by carnitine O-palmitoyltransferase. This enzyme resides in the mitochondrial outer membrane. While this reaction takes place, the 6-hydroxyoct-3-enedioylcarnitine is moved into the mitochondrial intermembrane space. Following the reaction, the newly synthesized acylcarnitine is transported into the mitochondrial matrix by a mitochondrial carnitine/acylcarnitine carrier protein found in the mitochondrial inner membrane. Once in the matrix, 6-hydroxyoct-3-enedioylcarnitine can react with the carnitine O-palmitoyltransferase 2 enzyme found in the mitochondrial inner membrane to once again form 6-hydroxyoct-3-enedioyl-CoA and L-carnitine. 6-hydroxyoct-3-enedioyl-CoA then enters into the mitochondrial beta-oxidation pathway to form aceytl-CoA. Acetyl-CoA can go on to enter the TCA cycle, or it can react with L-carnitine to form L-acetylcarnitine in a reaction catalyzed by Carnitine O-acetyltransferase. This reaction can occur in both directions, and L-acetylcarnitine and CoA can react to form acetyl-CoA and L-carnitine in certain circumstances. Finally, acetyl-CoA in the cytosol can be catalyzed by acetyl-CoA carboxylase 1 to form malonyl-CoA, which inhibits the action of carnitine O-palmitoyltransferase 1, thereby preventing 6-hydroxyoct-3-enedioylcarnitine from forming and thereby preventing it from being transported into the mitochondria.

## Proteins
Carnitine O-palmitoyltransferase 1, liver isoform (CPT1A, P50416); Long-chain fatty acid transport protein 1 (SLC27A1, Q6PCB7); Mitochondrial carnitine/acylcarnitine carrier protein (SLC25A20, O43772); Long-chain-fatty-acid--CoA ligase 1 (ACSL1, P33121); Acetyl-CoA carboxylase 1 (ACACA, Q13085); Malonyl-CoA decarboxylase, mitochondrial (MLYCD, O95822); Carnitine O-palmitoyltransferase 2, mitochondrial (CPT2, P23786); Carnitine O-acetyltransferase (CRAT, P43155); Transporter

## Genes in the diagram
SLC22A5

## Compounds and other labels in the diagram
Acetyl-CoA; Adenosine monophosphate; Adenosine triphosphate; Biotin; Carbon dioxide; Coenzyme A; Fatty Acids; L-Acetylcarnitine; L-Carnitine; Magnesium; Malonyl-CoA; Manganese; Pyrophosphate

## Reactions among these elements
1. Malonyl-CoA => Acetyl-CoA + Carbon dioxide; enzyme: Malonyl-CoA decarboxylase, mitochondrial (MLYCD)
2. Acetyl-CoA + L-Carnitine <=> L-Acetylcarnitine + Coenzyme A; enzyme: Carnitine O-acetyltransferase (CRAT)
3. L-Acetylcarnitine + L-Carnitine => Acetyl-CoA + Coenzyme A; enzyme: Carnitine O-acetyltransferase (CRAT)
4. Acetyl-CoA => Malonyl-CoA; enzyme: Acetyl-CoA carboxylase 1 (ACACA)

## References
PMID 1607358, PMID 8584017, PMID 14702039, PMID 12189492, PMID 7892212

Pathway: Acylcarnitine 6-hydroxyoct-3-enedioylcarnitine (SMP0123383, PW124839)